Organism: Micromonospora phaseoli. Proteins placed by automatic annotation (unreviewed entries).

Member: enoyl-[acyl-carrier-protein] reductase (NADH) (EC 1.3.1.9). Genes: SAMN05443287_1126 (A0A1H7DFM7)
  a 2,3-saturated acyl-[ACP] + NAD(+) = a (2E)-enoyl-[ACP] + NADH + H(+) [RHEA:10240]

Pathway: mycolic acid biosynthesis (lipid metabolism) in Micromonospora phaseoli.
